# Arginine and proline metabolism - Arsenophonus nasoniae
KEGG pathway ans00330
Organism: Arsenophonus nasoniae (Prokaryotes > Bacteria > Enterobacteria > Arsenophonus)
Derived from the reference map by orthology, which does not show that the pathway is active here.
Class: Metabolism > Amino acid metabolism

[Polyamine biosynthesis, arginine => agmatine => putrescine => spermidine (module M00133, complete in this genome)]
Step 1: L-Arginine => Agmatine. L-Arginine <=> Agmatine + CO2 (R00566, EC 4.1.1.19). Catalysed by arginine decarboxylase: speA (ArsFIN_32340).
Step 2: Agmatine => Putrescine. Agmatine + H2O <=> Putrescine + Urea (R01157, EC 3.5.3.11). Catalysed by agmatinase: speB (ArsFIN_32330).
Step 3: New starting compound: S-Adenosyl-L-methionine => S-Adenosylmethioninamine. S-Adenosyl-L-methionine + H+ <=> S-Adenosylmethioninamine + CO2 (R00178, EC 4.1.1.50). Catalysed by S-adenosylmethionine decarboxylase: speD (ArsFIN_36860).
Step 4: S-Adenosylmethioninamine + Putrescine => Spermidine. S-Adenosylmethioninamine + Putrescine <=> 5'-Methylthioadenosine + Spermidine (R01920, EC 2.5.1.16). Catalysed by spermidine synthase: speE (ArsFIN_36850).

[Proline biosynthesis, glutamate => proline (module M00015, complete in this genome)]
Step 1: L-Glutamate => L-Glutamyl 5-phosphate. ATP + L-Glutamate <=> ADP + L-Glutamyl 5-phosphate (R00239, EC 2.7.2.11). Catalysed by glutamate 5-kinase: proB (ArsFIN_09760).
Step 2: L-Glutamyl 5-phosphate => L-Glutamate 5-semialdehyde. L-Glutamate 5-semialdehyde + Orthophosphate + NADP+ <=> L-Glutamyl 5-phosphate + NADPH + H+ (R03313, EC 1.2.1.41). Catalysed by glutamate-5-semialdehyde dehydrogenase: proA (ArsFIN_09770).
Step 3: L-Glutamate 5-semialdehyde <=> (S)-1-Pyrroline-5-carboxylate. L-Glutamate 5-semialdehyde <=> (S)-1-Pyrroline-5-carboxylate + H2O (R03314). Non-enzymatic.
Step 4: (S)-1-Pyrroline-5-carboxylate <=> L-Proline. L-Proline + NADP+ <=> (S)-1-Pyrroline-5-carboxylate + NADPH + H+ (R01251, EC 1.5.1.2). Catalysed by pyrroline-5-carboxylate reductase: proC (ArsFIN_09420).

[Proline degradation, proline => glutamate (module M00970, complete in this genome)]
Step 1: L-Proline => (S)-1-Pyrroline-5-carboxylate. L-Proline + Quinone <=> (S)-1-Pyrroline-5-carboxylate + Hydroquinone (R01253, EC 1.5.5.2). Catalysed by RHH-type transcriptional regulator, proline utilization regulon repressor / proline dehydrogenase / delta 1-pyrroline-5-carboxylate dehydrogenase: putA (ArsFIN_15460).
Step 2: (S)-1-Pyrroline-5-carboxylate <=> L-Glutamate 5-semialdehyde. L-Glutamate 5-semialdehyde <=> (S)-1-Pyrroline-5-carboxylate + H2O (R03314). Non-enzymatic.
Step 3: L-Glutamate 5-semialdehyde => L-Glutamate. L-Glutamate 5-semialdehyde + NADP+ + H2O <=> L-Glutamate + NADPH + H+ (R13148, EC 1.2.1.88). Catalysed by RHH-type transcriptional regulator, proline utilization regulon repressor / proline dehydrogenase / delta 1-pyrroline-5-carboxylate dehydrogenase: putA.

[Further reactions]
* (S)-1-Pyrroline-5-carboxylate <=> L-Proline. L-Proline + NAD+ <=> (S)-1-Pyrroline-5-carboxylate + NADH + H+ (R01248, EC 1.5.1.2). Catalysed by pyrroline-5-carboxylate reductase: proC.
* L-Ornithine => Putrescine. L-Ornithine <=> Putrescine + CO2 (R00670, EC 4.1.1.17). Catalysed by ornithine decarboxylase: speF (ArsFIN_37060).
* Agmatine => N-Carbamoylputrescine. Agmatine + H2O <=> N-Carbamoylputrescine + Ammonia (R01416, EC 3.5.3.12). Catalysed by agmatine deiminase: aguA (ArsFIN_37880).
* Putrescine => N-Acetylputrescine. Acetyl-CoA + Putrescine <=> CoA + N-Acetylputrescine (R01154, EC 2.3.1.57). Catalysed by diamine N-acetyltransferase: speG (ArsFIN_23580).
* L-Glutamate 5-semialdehyde => L-Glutamate. L-Glutamate 5-semialdehyde + NAD+ + H2O <=> L-Glutamate + NADH + H+ (R00245, EC 1.2.1.88). Catalysed by RHH-type transcriptional regulator, proline utilization regulon repressor / proline dehydrogenase / delta 1-pyrroline-5-carboxylate dehydrogenase: putA.
* (S)-1-Pyrroline-5-carboxylate => L-Glutamate. (S)-1-Pyrroline-5-carboxylate + NAD+ + 2 H2O <=> L-Glutamate + NADH + H+ (R00707, EC 1.2.1.88). Catalysed by RHH-type transcriptional regulator, proline utilization regulon repressor / proline dehydrogenase / delta 1-pyrroline-5-carboxylate dehydrogenase: putA.
* L-1-Pyrroline-3-hydroxy-5-carboxylate => Hydroxyproline. Hydroxyproline + NAD+ <=> L-1-Pyrroline-3-hydroxy-5-carboxylate + NADH + H+ (R03291, EC 1.5.1.2). Catalysed by pyrroline-5-carboxylate reductase: proC.
* L-1-Pyrroline-3-hydroxy-5-carboxylate => Hydroxyproline. Hydroxyproline + NADP+ <=> L-1-Pyrroline-3-hydroxy-5-carboxylate + NADPH + H+ (R03293, EC 1.5.1.2). Catalysed by pyrroline-5-carboxylate reductase: proC.
* L-4-Hydroxyglutamate semialdehyde => L-erythro-4-Hydroxyglutamate. L-erythro-4-Hydroxyglutamate + NADH + H+ <=> L-4-Hydroxyglutamate semialdehyde + NAD+ + H2O (R05051, EC 1.2.1.88). Catalysed by RHH-type transcriptional regulator, proline utilization regulon repressor / proline dehydrogenase / delta 1-pyrroline-5-carboxylate dehydrogenase: putA.
* L-erythro-4-Hydroxyglutamate => (4R)-4-Hydroxy-2-oxoglutarate. L-erythro-4-Hydroxyglutamate + 2-Oxoglutarate <=> (4R)-4-Hydroxy-2-oxoglutarate + L-Glutamate (R05052, EC 2.6.1.1). Catalysed by aspartate aminotransferase: aspC (ArsFIN_13880).
* L-1-Pyrroline-3-hydroxy-5-carboxylate => L-erythro-4-Hydroxyglutamate. L-1-Pyrroline-3-hydroxy-5-carboxylate + NAD+ + 2 H2O <=> L-erythro-4-Hydroxyglutamate + NADH + H+ (R04444, EC 1.2.1.88). Catalysed by RHH-type transcriptional regulator, proline utilization regulon repressor / proline dehydrogenase / delta 1-pyrroline-5-carboxylate dehydrogenase: putA.
* L-1-Pyrroline-3-hydroxy-5-carboxylate => L-erythro-4-Hydroxyglutamate. L-1-Pyrroline-3-hydroxy-5-carboxylate + NADP+ + 2 H2O <=> L-erythro-4-Hydroxyglutamate + NADPH + H+ (R04445, EC 1.2.1.88). Catalysed by RHH-type transcriptional regulator, proline utilization regulon repressor / proline dehydrogenase / delta 1-pyrroline-5-carboxylate dehydrogenase: putA.

[Modules complete in this genome]
* Polyamine biosynthesis, arginine => agmatine => putrescine => spermidine (M00133)
* Proline biosynthesis, glutamate => proline (M00015)
* Proline degradation, proline => glutamate (M00970)
